A KEGG organism pathway
Organism: Mycolicibacterium moriokaense (Prokaryotes > Bacteria > Actinomycetota > Mycolicibacterium)
Derived from the reference map by orthology, which does not show that the pathway is active here.

## Genes
MMOR_15270: putative short chain dehydrogenase/reductase [K00076; EC 1.1.1.159]
MMOR_15800: short-chain dehydrogenase [K00076; EC 1.1.1.159]
MMOR_58370: putative acid-CoA ligase [K15868; EC 6.2.1.7]
MMOR_01890: AMP-dependent synthetase [K15868; EC 6.2.1.7]

Name of this pathway: Secondary bile acid biosynthesis - Mycolicibacterium moriokaense
KEGG pathway mmor00121
Class: Metabolism > Lipid metabolism

The secondary bile acids are derived from the primary bile acids by the enzymatic action of intestinal bacteria through the process of deconjugation and dehydroxylation. The secondary bile acids in humans include deoxycholic acid and lithocholic acid, formed from the 7alpha-dehydroxylation of cholic acid and chenodeoxycholic acid, respectively.
